Pathway: Vancomycin resistance - Rhodomicrobium lacus
KEGG pathway rlac01502
Organism: Rhodomicrobium lacus (Prokaryotes > Bacteria > Alphaproteobacteria > Rhodomicrobium)
Derived from the reference map by orthology, which does not show that the pathway is active here.
Only part of this genome's gene assignments is listed here.
Class: Human Diseases > Drug resistance: antimicrobial

Vancomycin (VCM) is a glycopeptide antibiotic agent that inhibits the synthesis of peptidolgycan in the production of bacterial cell walls. It is active in most Gram-positive bacteria and acts by binding to the D-Ala-D-Ala C-terminus of pentapeptide, thus blocking the addition of subunits to the peptidoglycan backbone. The resistance to VCM was first described among enterococci in the late 1980s in Europe. Subsequently, vancomycin-resistant enteococci (VRE) have been observed in many countries. The genes encoding resistance are carried on plasmids that can tranfer themselves from cell to cell and on tranponsons that can jump from plamids to the chromosome. Up to now, at least six resistance operon types are characterized, namely VanA, VanB, VanC, VanD, VanE and VanG. The VanA and VanB operons are detected on plasmids or in the chromosome, whereas the rest are found in the chromosome. In addition, Streptomyces, which is non-pathogenic, non-glycopeptide-producing actinomycete, also shows high-level resistance to VCM. In Streptomyces, novel genes (vanK and vanJ) are characterized with no counterparts found in the resistance clusters of pathogenic bacteria. The expression of vancomycin resistance pathway is induced by the VanS-VanR two component system, and D-Ala-D-Lac or D-Ala-D-Ser dipsipeptides are formed in place of D-Ala-D-Ala dipeptide. Thus, VCM cannot bind to pentadepsipeptide[D-Lac] or pentadepsipeptide[D-Ser]. The D-Ala-D-Lac variation shows high levels of resistance to VCM, especially in VanA type, wheras the D-Ala-D-Ser variation shows low levels of resistance. The modified pepidoglycan can interact with cross-linking enzymes (PBPs), thus cell wall is successfully formed.

## Genes
- mraY (QMO75_09860): phospho-N-acetylmuramoyl-pentapeptide-transferase [K01000; EC 2.7.8.13]
- alr (QMO75_04345): alanine racemase [K01775; EC 5.1.1.1]
- QMO75_09830: D-alanine--D-alanine ligase [K01921; EC 6.3.2.4]
- QMO75_09865: UDP-N-acetylmuramoylalanyl-D-glutamyl-2,6-diaminopimelate--D-alanyl-D-alanine ligase [K01929; EC 6.3.2.10]
- murG (QMO75_09845): undecaprenyldiphospho-muramoylpentapeptide beta-N-acetylglucosaminyltransferase [K02563; EC 2.4.1.227]
- QMO75_08200: M15 family metallopeptidase [K08641; EC 3.4.13.22]
